Pathway: Exopolysaccharide biosynthesis - Spiribacter curvatus
KEGG pathway spiu00543
Organism: Spiribacter curvatus (Prokaryotes > Bacteria > other Gammaproteobacteria > Spiribacter)
The steps and any description are KEGG's general ones. This genome's genes are matched to them by orthology.
Class: Metabolism > Glycan biosynthesis and metabolism

Extracellular polysaccharides or exopolysaccharides (EPS) are diverse macromolecules synthesized by microorganisms and secreted into the surrounding environment. Major parts of biofilms for bacterial communities are formed by exopolysaccharides, such as colonic acid, alginate, Psl polysaccharide, poly-N-acetyl-glucosamine and vibrio polysaccharide. Other examples of EPSs include amylovoran and stewartan in plant-pathogenic bacteria, as well as industrially used xanthan.

Genes
* SPICUR_09145: hypothetical protein [K02851; EC 2.7.8.33, 2.7.8.35]
* SPICUR_03065: hypothetical protein [K00640; EC 2.3.1.30]
